Receptor: Pag.A06G001568.1.v3.1
Organism: Populus alba x Populus glandulosa

Ligands in cell-cell communication lists:
- Pag.B12G001249.1.v3.1: listed by PlantPhoneDB; from orthologs